A KEGG organism pathway
Organism: Aestuarium zhoushanense (Prokaryotes > Bacteria > Alphaproteobacteria > Aestuarium)
Genes are placed on KEGG's reference pathway by orthology. The organism may not use every step.

Genes
  B9057_13775: DNA mismatch repair protein MutS [K03555]
  B9057_00280: DNA mismatch repair protein MutL [K03572]
  B9057_09295: DNA helicase II [K03657; EC 5.6.2.4]
  B9057_03515: exodeoxyribonuclease VII large subunit [K03601; EC 3.1.11.6]
  B9057_13305: exodeoxyribonuclease VII small subunit [K03602; EC 3.1.11.6]
  B9057_03320: single-stranded-DNA-specific exonuclease RecJ [K07462; EC 3.1.-.-]
  B9057_06485: single-stranded DNA-binding protein [K03111]
  B9057_16390: single-stranded DNA-binding protein [K03111]
  B9057_02475: DNA polymerase III subunit alpha [K02337; EC 2.7.7.7]
  B9057_00010: DNA polymerase III subunit beta [K02338; EC 2.7.7.7]
  B9057_10485: DNA polymerase III subunit gamma/tau [K02343; EC 2.7.7.7]
  B9057_13180: DNA polymerase III subunit delta [K02340; EC 2.7.7.7]
  B9057_03760: DNA polymerase III subunit delta' [K02341; EC 2.7.7.7]
  B9057_15325: hypothetical protein [K02342; EC 2.7.7.7]
  B9057_13855: DNA polymerase III subunit epsilon [K02342; EC 2.7.7.7]
  B9057_08330: DNA polymerase III subunit chi [K02339; EC 2.7.7.7]
  B9057_06600: DNA ligase (NAD(+)) LigA [K01972; EC 6.5.1.2]

This pathway is Mismatch repair - Aestuarium zhoushanense.
KEGG pathway rbz03430
Class: Genetic Information Processing > Replication and repair
